EMBL GEMs Solirubrobacter soli DSM 22325: Exchange and demand reactions
Organism: Solirubrobacter soli DSM 22325
193 reactions.

Boundary reactions, extracellular space, both ways: D-Glucose; H2O; 2-Dehydro-D-gluconate; H+; 2 Hydroxymethyl phenol; L-Leucine; 3 Hydroxyphenylacetic acid; 4-Hydroxybenzoate; L-Alanine; Chloride; Dextrin; L-Arabinose; L Arabinitol; 4-Aminobutanoate; Acetoacetate; Acetaldehyde; Acetate; N-Acetylneuraminate; Phosphate; O-Acetyl-L-serine; Adenosine; Inosine; Ammonium; Adenine; Acetamide; Agmatine; L-Malate; D-Alanyl-D-alanine; L-Asparagine; L-Cysteine; D-Alanine; L-Glutamine; L-Serine; L-Threonine; L-Arginine; Allantoin; Cys-Gly; Maltose; D Arabinose; Fe3+; Arbutin; L-Lysine; Ornithine; L-Aspartate; Potassium; Beta-Alanine; Cellobiose; Methanol; R R 2 3 Butanediol; Butanol; Butanesulfonate; Butyrate (n-C4:0); Benzoate; Calcium; 1,5-Diaminopentane; Choline sulfate; Citrate; Magnesium; Mn2+; Co2+; Zinc; Succinate; Formate; Oxalate; CO2; Carbon monoxide; Cytosine; Cu2+; Cu+; O2; L-Glutamate; Diacetyl; Deoxyadenosine; Decanoate (n-C10:0); 2-Dehydro-3-deoxy-D-gluconate; Dihydroxyacetone; D-Lactate; Deoxyribose; D-Serine; D-Galacturonate; Ethanolamine; Ethanesulfonate; Ethanol; H2; Fe2+; Enterochelin; Ferulate; L-Fucose; Fumarate; Sn-Glycero-3-phosphocholine; Sn-Glycero-3-phosphoethanolamine; D-Galactose; Galactitol; Reduced glutathione; D-Gluconate; D-Glucarate; D-Glucuronate; Beta-1,3/1,4-glucan (Barley, n=6, Glc beta1->3,4 Glc); Beta-1,3/1,4-glucan (Barley, n=4, Glc beta1->3,4 Glc); D-Glyceraldehyde; Glycine betaine; Glycolate; Glycerol; Guanosine; Guanine; Hydrogen sulfide; 3-hydroxycinnamic acid; Hexanesulfonate; L-Histidine; L-Homoserine; 4-Hydroxyphenylacetate; 3-(3-hydroxy-phenyl)propionate; Hydroquinone; Hypoxanthine; Taurine; Indole 3 acetaldehyde; L-Idonate; L-Isoleucine; Myo-Inositol; Isethionic acid; Alpha L Arabinan; Lactose; L-Lactate; Laminaribiose; D-Malate; Maltoheptaose; D-Mannose 1-phosphate; D-Mannose 6-phosphate; Two linked disacharide pentapeptide murein units (uncrosslinked, middle of chain); Two disacharide linked murein units, pentapeptide crosslinked tetrapeptide (A2pm->D-ala) (middle of chain); Three disacharide linked murein units (pentapeptide crosslinked tetrapeptide (A2pm->D-ala) tetrapeptide corsslinked tetrapeptide (A2pm->D-ala)) (middle of chain); Two disacharide linked murein units, tetrapeptide corsslinked tetrapeptide (A2pm->D-ala) (middle of chain); Three disacharide linked murein units (tetrapeptide crosslinked tetrapeptide (A2pm->D-ala) & tetrapeptide corsslinked tetrapeptide (A2pm->D-ala)) (middle of chain); Two linked disacharide pentapeptide and tetrapeptide murein units (uncrosslinked, middle of chain); Two linked disacharide tetrapeptide murein units (uncrosslinked, middle of chain); Two linked disacharide tetrapeptide and tripeptide murein units (uncrosslinked, middle of chain); Two linked disacharide pentapeptide and tripeptide murein units (uncrosslinked, middle of chain); L-Methionine; Undecaprenyl diphosphate; Methanesulfonate; NMN; Nitrite; UMP; N Ribosylnicotinamide C11H15N2O5; Nitrate; Nitric oxide; Oxaloacetate; Undecaprenyl diphosphate galactose-rhamnose-mannose-abequose-acetyl; Octanoate (n-C8:0); Orotate.
Boundary reactions, extracellular space, both ways: Phenylacetaldehyde; Phenylacetic acid; (R)-Pantothenate; Propionate (n-C3:0); Phosphonate; L-Prolinylglycine; Putrescine; Pyruvate; Sulfate; L-Tyrosine; L-Valine; Raffinose; Spermidine; Urea; D-Ribose; L-Rhamnose; Salmochelin-S4; Salicin; D-Sorbitol; Sulfur; Sucrose; Sulfoacetate; D-tartrate; L-tartrate; Trimethylamine; Trimethylamine N-oxide; Toluene; Trehalose; Thiosulfate; Undecaprenyl phosphate; Uracil; Vanillate; Xanthosine; Xylan (12 backbone units, 3 glcur side chain); Xylan (4 backbone units, 1 glcur side chain); Xylan (8 backbone units, 2 glcur side chain); Xylotriose; D-Xylose; Xylobiose.
Boundary reactions, cytosol, leaves the system: 4-Hydroxy-benzyl alcohol; Aminoacetaldehyde; Heme O; Siroheme.